Methionine and cysteine metabolism in Corynebacterium glucuronolyticum ATCC 51866
Subsystem of AGORA2 Corynebacterium glucuronolyticum ATCC 51866, a genome-scale metabolic model of Corynebacterium glucuronolyticum ATCC 51866, version 2.01. It holds 22 reactions and 20 genes.

1. homoserine O-trans-acetylase (HSERTA), EC 2.3.1.31
   Acetyl-CoA + L-homoserine ⇌ O-Acetyl-L-homoserine + CoA  (cytosol)
   Genes: 548478.3.1534.peg

2. O-acetylhomoserine (thiol)-lyase (AHSERL2), EC 2.5.1.49
   O-Acetyl-L-homoserine + Hydrogen sulfide → Acetate + H+ + L-homocysteine  (cytosol)
   Genes: 548478.3.1537.peg

3. O-Acetyl-L-homoserine acetate-lyase (AHSERL3), EC 2.5.1.49
   O-Acetyl-L-homoserine + Reduced thioredoxin + thiosulfate(2-) ⇌ Acetate + H+ + L-homocysteine + Sulfite + Oxidized thioredoxin  (cytosol)
   Genes: HMPREF0293_RS07620

4. cysteine synthase (Thiosulfate) (CYSS3r), EC 2.5.1.47
   O-Acetyl-L-serine + Reduced thioredoxin + thiosulfate(2-) ⇌ Acetate + L-cysteine + H+ + Sulfite + Oxidized thioredoxin  (cytosol)
   Genes: HMPREF0293_RS03360

5. 3-Mercaptopyruvate:Cyanide Sulfurtransferase (HMR_6515), EC 2.8.1.2
   3-mercaptopyruvate + Sulfite → Pyruvate + thiosulfate(2-)  (cytosol)
   Genes: HMPREF0293_RS00645

6. L-methionine-S-oxide reductase, reversible (METSOXR1r), EC 1.8.4.13, 1.8.4.14
   L-Methionine Sulfoxide + Reduced thioredoxin ⇌ H2O + L-methionine + Oxidized thioredoxin  (cytosol)
   Genes: HMPREF0293_RS05930

7. Methionine Adenosyltransferase (METAT), EC 2.5.1.6
   ATP + H2O + L-methionine → S-Adenosyl-L-methionine + phosphate + Diphosphate  (cytosol)
   Genes: HMPREF0293_RS04305

8. Methyltransferase (5MTHCYST), EC 2.1.1.-
   5 Methyltetrahydropteroyltri L glutamate + S-Adenosyl-L-homocysteine + H+ ⇌ S-Adenosyl-L-methionine + Tetrahydropteroyltri L glutamate  (cytosol)
   Genes: HMPREF0293_RS07615

9. S-adenosyl-L-methionine:myricetin O-methyltransferase (AMETMOMt)
   S-Adenosyl-L-methionine + 3-O-Methylmyricetin ⇌ S-Adenosyl-L-homocysteine + H+ + 3,5-O-Dimethylmyricetin  (cytosol)
   Genes: WP_005391707.1

10. S-adenosylhomocysteine nucleosidase reversible (AHCYSNS_r), EC 3.2.2.9
   S-Adenosyl-L-homocysteine + H2O ⇌ Adenine + S-Ribosyl-L-homocysteine  (cytosol)
   Genes: HMPREF0293_RS02285 and HMPREF0293_RS02285

11. S-ribosylhomocysteine cleavage enzyme (RHCCE), EC 4.4.1.21
   S-Ribosyl-L-homocysteine → 4,5-dihydroxy-2,3-pentanedione + L-homocysteine  (cytosol)
   Genes: HMPREF0293_RS06190

12. Cystathionine Beta-Synthase (CYSTS), EC 4.2.1.22
   L-homocysteine + L-serine → L-cystathionine + H2O  (cytosol)
   Genes: 548478.3.671_5.peg

13. cystathionine b-lyase (CYSTL), EC 4.4.1.8
   L-cystathionine + H2O → L-homocysteine + Ammonium + Pyruvate  (cytosol)
   Genes: 548478.3.1772_11.peg

14. 5 methyltetrahydropteroyltriglutamate homocysteine S methyltransferase (MTHPTGHM), EC 2.1.1.14
   5 Methyltetrahydropteroyltri L glutamate + L-homocysteine → L-methionine + Tetrahydropteroyltri L glutamate  (cytosol)
   Genes: 548478.3.1536_18.peg

15. S-adenosyl-L-methionine:S-adenosyl-L-methionine 3-amino-3-carboxypropyltransferase (AMTH3A3CPT)
   3 S-Adenosyl-L-methionine ⇌ 3 5-Methylthioadenosine + 4 H+ + Nicotianamine  (cytosol)
   Genes: HMPREF0293_RS03360

16. 3-Mercaptolactate:NAD+ Oxidoreductase (MCLOR), EC 1.1.1.27
   3-Mercaptolactate + NAD+ ⇌ H+ + 3-mercaptopyruvate + NADH  (cytosol)
   Genes: HMPREF0293_RS02810 or HMPREF0293_RS06590 or WP_005393625.1

17. 3-Mercaptopyruvate Sulfurtransferase (MCPST), EC 2.8.1.2
   hydrogen cyanide + 3-mercaptopyruvate → H+ + Pyruvate + thiocyanate  (cytosol)
   Genes: HMPREF0293_RS00645

18. RE3009C
   Phosphoadenosine phosphosulfate + Reduced thioredoxin → 2 H+ + adenosine 3,5-bismonophosphate(4-) + Sulfite + Oxidized thioredoxin  (cytosol)
   Genes: HMPREF0293_RS02255 and HMPREF0293_RS02255

19. Serine acetyltransferase (EC 2.3.1.30) (SERATi)
   Acetyl-CoA + L-serine → O-Acetyl-L-serine + CoA  (cytosol)
   Genes: 548478.3.670_1.peg

20. cysteine synthase (CYSS), EC 2.5.1.47
   O-Acetyl-L-serine + Hydrogen sulfide → Acetate + L-cysteine + H+  (cytosol)
   Genes: 548478.3.671_5.peg

21. O-succinylhomoserine lyase (H2S), irreversible (SHSL2), EC 4.2.99.9
   Hydrogen sulfide + O-Succinyl-L-homoserine → H+ + L-homocysteine + Succinate  (cytosol)
   Genes: HMPREF0293_RS07620

22. L-Serine Ammonia-Lyase Ec:4.3.1.17 (r0060)
   L-serine → Ammonium + Pyruvate  (cytosol)
   Genes: HMPREF0293_RS04465 and HMPREF0293_RS04465

Genes: HMPREF0293_RS07615, HMPREF0293_RS02285, 548478.3.1537.peg, HMPREF0293_RS07620, WP_005391707.1, HMPREF0293_RS03360, 548478.3.671_5.peg, 548478.3.1772_11.peg, HMPREF0293_RS00645, 548478.3.1534.peg, HMPREF0293_RS02810, HMPREF0293_RS06590, WP_005393625.1, HMPREF0293_RS04305, HMPREF0293_RS05930, 548478.3.1536_18.peg, HMPREF0293_RS02255, HMPREF0293_RS06190, 548478.3.670_1.peg, HMPREF0293_RS04465